A KEGG organism pathway
Organism: Echinicola marina (Prokaryotes > Bacteria > Bacteroidota > Echinicola)
The steps and any description are KEGG's general ones. This genome's genes are matched to them by orthology.

[Reactions]
  Phenylacetyl-CoA => 2-(1,2-Epoxy-1,2-dihydrophenyl)acetyl-CoA. Phenylacetyl-CoA + Oxygen + NADPH + H+ <=> 2-(1,2-Epoxy-1,2-dihydrophenyl)acetyl-CoA + H2O + NADP+ (R09838, EC 1.14.13.149). Catalysed by ring-1,2-phenylacetyl-CoA epoxidase subunit PaaE: KZP23_01815.
  (3S)-3-Hydroxyadipyl-CoA => 3-Oxoadipyl-CoA. (3S)-3-Hydroxyadipyl-CoA + NAD+ <=> 3-Oxoadipyl-CoA + NADH + H+ (R06941, EC 1.1.1.157). Catalysed by 3-hydroxybutyryl-CoA dehydrogenase: KZP23_15465, KZP23_18645.
  Phenylpyruvate <=> L-Phenylalanine. L-Phenylalanine + 2-Oxoglutarate <=> Phenylpyruvate + L-Glutamate (R00694, EC 2.6.1.1, 2.6.1.9). Catalysed by aspartate aminotransferase: KZP23_03730; histidinol-phosphate aminotransferase: hisC (KZP23_12335), KZP23_14435.
  Phenylpyruvate => 2-Hydroxyphenylacetate. Phenylpyruvate + Oxygen <=> 2-Hydroxyphenylacetate + CO2 (R01372, EC 1.13.11.27). Catalysed by 4-hydroxyphenylpyruvate dioxygenase: hppD (KZP23_20130).
  L-Phenylalanine => 2-Phenylacetamide. L-Phenylalanine + Oxygen <=> 2-Phenylacetamide + CO2 (R00698, EC 1.11.1.21). Catalysed by catalase-peroxidase: katG (KZP23_09760), katG (KZP23_13020).
  L-Phenylalanine => Phenethylamine. L-Phenylalanine <=> Phenethylamine + CO2 (R00699, EC 4.1.1.28). Catalysed by aromatic-L-amino-acid/L-tryptophan decarboxylase: KZP23_05980.
  L-Phenylalanine => L-Tyrosine. Tetrahydrobiopterin + L-Phenylalanine + Oxygen <=> Dihydrobiopterin + L-Tyrosine + H2O (R01795, EC 1.14.16.1). Catalysed by phenylalanine-4-hydroxylase: KZP23_12600.

Name of this pathway: Phenylalanine metabolism - Echinicola marina
KEGG pathway emai00360
Class: Metabolism > Amino acid metabolism
